stachyose biosynthesis

Organism: Saccharum spontaneum
Source: WildsugarcaneCyc enzyme list, placed on PMN pathways by enzyme name (computationally predicted pathway/genome database)

Identifier: PWY-5337
Synonyms: raffinose biosynthesis
Pathway class: Oligosaccharide Biosynthesis
Evidence in the reference record: experimental
References: PMID 10334866, 11115877, 11846875, 15474032

Summary (from the reference record of this pathway):
General Information: Stachyose and raffinose are two members of the so-called 'raffinose series' of sucrosyl oligosaccharides (also known as raffinose family oligosaccharides, RFOs). Sucrosyl oligosaccharides represent a large portion of primary oligosaccharides in plants (defined as oligosaccharides synthesized by the action of a glycosyl transferase that mediates the transfer of a glycopyranosyl residue to either the glucopyranosyl or fructofuranosyl moiety of sucrose. They are differentiated from secondary oligosaccharides which are generated by the hydrolysis of higher oligosaccharides, polysaccharides or heterosides. For review, see ). Members of the raffinose series occur at least in traces in each plant family; it is one of the most widespread sucrosyl oligosaccharide series in flowering plants and might even be ubiquitous (see for review). This series comprises raffinose, stachyose, verbascose,ajugose (see also ajugose biosynthesis I (galactinol-dependent)) as well as several other compounds with a higher degree of polymerization (DP; the highest is a nonasaccharide; none of these higher-DP oligosaccharides in the series have not yet been named). The sugars of this series consist of α1,6-linked chains of D-galactose attached to the 6-glucosyl position of sucrose. They are synthesized in leaves, roots and tubers. Raffinose is usually found in all parts of the plants including seeds, unless another sucrosyl oligosaccharide series prevails. Stachyose is often the main oligosaccharide in storage organs although variations occur between species. Functionally, these soluble carbohydrates are used for carbon transport and storage by the plant, although they have also been reported as possibly acting as protective agents during maturation of drying seeds and during cold stress [PMID 12223781, 11115899]. Sugars of this series have long been considered as undesirable non-digestible factors that promote flatulence. Recently, however, it has been suggested that they might have beneficial effects on the gut microflora. Moreover, they have been suggested for non-food applications (organ preservation) [PMID 11308150]. Enzymes of the pathway: The first step of the biosynthesis starts with the formation of the unusual galactosyl donor galactinol. The enzyme allowing the formation of this compound is galactinol synthase, which catalyzes the transfer of a galactosyl residue from UDP-galactose onto myo-inositol [UDP-galactose:myo-inositol (1-α-D) galactosyltransferase]. Several enzymes with this activity have been characterized and purified. The only known function of galactinol is in the biosynthesis of RFOs; it has therefore been postulated that galactinol synthase might be the committed and regulatory step for the synthesis of these compounds. The following step consists in the transfer of galactosyl units from galactinol to sucrose to form raffinose, the first RFO of the series. The enzyme catalyzing this reaction is known as raffinose synthase (galactinol:sucrose 6-galactosyltransferase). Stachyose is formed by the additional incorporation of a galactosyl unit to raffinose by a stachyose synthase (galactinol:raffinose 6-galactosyltransferase).

Reactions in order:
1. UDP-α-D-galactose + myo-inositol => H+ + galactinol + UDP (EC 2.4.1.123; 2.4.1.123-RXN)
   no enzyme is linked to this step in the database
2. galactinol + sucrose => myo-inositol + raffinose (EC 2.4.1.82; 2.4.1.82-RXN)
   enzyme: raffinose synthase, encoded by SSPON.01G0030920-1A, SSPON.03G0021780-1A, SSPON.01G0030920-2P, SSPON.01G0030920-4D, SSPON.05G0008660-1A, SSPON.05G0008630-2B, SSPON.03G0021780-2B, SSPON.05G0008630-3C, SSPON.01G0030920-2B, SSPON.05G0008630-4D, SSPON.01G0030920-1P, SSPON.03G0021780-3C, SSPON.08G0023050-1B, SSPON.08G0023060-1B, SSPON.08G0023080-1B, SSPON.03G0021780-4D, SSPON.01G0030920-3C, SSPON.08G0023050-2D
3. galactinol + raffinose => myo-inositol + stachyose (EC 2.4.1.67; 2.4.1.67-RXN)
   no enzyme is linked to this step in the database

Genes (18): SSPON.01G0030920-1A, SSPON.03G0021780-1A, SSPON.01G0030920-2P, SSPON.01G0030920-4D, SSPON.05G0008660-1A, SSPON.05G0008630-2B, SSPON.03G0021780-2B, SSPON.05G0008630-3C, SSPON.01G0030920-2B, SSPON.05G0008630-4D, SSPON.01G0030920-1P, SSPON.03G0021780-3C, SSPON.08G0023050-1B, SSPON.08G0023060-1B, SSPON.08G0023080-1B, SSPON.03G0021780-4D, SSPON.01G0030920-3C, SSPON.08G0023050-2D
